Transport in unclassified Clostridium (metagenomic species pangenome msp_1866)
Subsystem of Gut microbiome atlas model msp_1866, a genome-scale metabolic model of unclassified Clostridium (metagenomic species pangenome msp_1866). It holds 155 reactions.
The model file names no subsystems; reactions are grouped by the subsystem or pathway that their identifiers have in BiGG, VMH, KEGG or MetaCyc, so a group may be only a fragment of its pathway.

1. t_Cl
   Cl- [boundary] <=> Cl- [cytosol]

2. t_Sulfate
   Sulfate [boundary] <=> Sulfate [cytosol]

3. t_Cu2+
   Cu2+ [boundary] <=> Cu2+ [cytosol]

4. t_Mg
   Mg [boundary] <=> Mg [cytosol]

5. t_Ca2+
   Ca2+ [boundary] <=> Ca2+ [cytosol]

6. t_NH3
   NH3 [boundary] <=> NH3 [cytosol]

7. t_H2O
   H2O [boundary] <=> H2O [cytosol]

8. t_Biomass
   Biomass [boundary] <=> Biomass [cytosol]

9. t_Butyrate
   Butyrate [boundary] <=> Butyrate [cytosol]

10. t_D-Lactate
   D-Lactate [boundary] <=> D-Lactate [cytosol]

11. t_Ethanol
   Ethanol [boundary] <=> Ethanol [cytosol]

12. t_Formate
   Formate [boundary] <=> Formate [cytosol]

13. t_H2
   H2 [boundary] <=> H2 [cytosol]

14. t_L-Lactate
   L-Lactate [boundary] <=> L-Lactate [cytosol]

15. t_Nitrite
   Nitrite [boundary] <=> Nitrite [cytosol]

16. t_Phosphate
   Phosphate [boundary] <=> Phosphate [cytosol]

17. t_O2
   O2 [boundary] <=> O2 [cytosol]

18. t_D-Glucose
   D-Glucose [boundary] <=> D-Glucose [cytosol]

19. t_CO2
   CO2 [boundary] <=> CO2 [cytosol]

20. t_Acetate
   Acetate [boundary] <=> Acetate [cytosol]

21. t_Succinate
   Succinate [boundary] <=> Succinate [cytosol]

22. t_H2S
   H2S [boundary] <=> H2S [cytosol]

23. t_Fe2
   Fe2+ [boundary] <=> Fe2+ [cytosol]

24. t_fe3
   fe3 [boundary] <=> fe3 [cytosol]

25. t_Acetaldehyde
   Acetaldehyde [boundary] <=> Acetaldehyde [cytosol]

26. t_Adenosine
   Adenosine [boundary] <=> Adenosine [cytosol]

27. t_AMP
   AMP [boundary] <=> AMP [cytosol]

28. t_Amylotriose
   Amylotriose [boundary] <=> Amylotriose [cytosol]

29. t_BIOT
   BIOT [boundary] <=> BIOT [cytosol]

30. t_Choline
   Choline [boundary] <=> Choline [cytosol]

31. t_Cytidine
   Cytidine [boundary] <=> Cytidine [cytosol]

32. t_Cytosine
   Cytosine [boundary] <=> Cytosine [cytosol]

33. t_DAlanine
   D-Alanine [boundary] <=> D-Alanine [cytosol]

34. t_Deoxyadenosine
   Deoxyadenosine [boundary] <=> Deoxyadenosine [cytosol]

35. t_Deoxyguanosine
   Deoxyguanosine [boundary] <=> Deoxyguanosine [cytosol]

36. t_Deoxyinosine
   Deoxyinosine [boundary] <=> Deoxyinosine [cytosol]

37. t_Deoxyuridine
   Deoxyuridine [boundary] <=> Deoxyuridine [cytosol]

38. t_DRibose
   D-Ribose [boundary] <=> D-Ribose [cytosol]

39. t_Glycerol
   Glycerol [boundary] <=> Glycerol [cytosol]

40. t_GSH
   GSH [boundary] <=> GSH [cytosol]

41. t_Guanine
   Guanine [boundary] <=> Guanine [cytosol]

42. t_H2S2O3
   H2S2O3 [boundary] <=> H2S2O3 [cytosol]

43. t_Heme
   Heme [boundary] <=> Heme [cytosol]

44. t_Homocysteine
   Homocysteine [boundary] <=> Homocysteine [cytosol]

45. t_HYXN
   HYXN [boundary] <=> HYXN [cytosol]

46. t_Inosine
   Inosine [boundary] <=> Inosine [cytosol]

47. t_LACT
   LACT [boundary] <=> LACT [cytosol]

48. t_LAlanine
   L-Alanine [boundary] <=> L-Alanine [cytosol]

49. t_LArabinose
   L-Arabinose [boundary] <=> L-Arabinose [cytosol]

50. t_LArginine
   L-Arginine [boundary] <=> L-Arginine [cytosol]

51. t_LAsparagine
   L-Asparagine [boundary] <=> L-Asparagine [cytosol]

52. t_LAspartate
   L-Aspartate [boundary] <=> L-Aspartate [cytosol]

53. t_LCysteine
   L-Cysteine [boundary] <=> L-Cysteine [cytosol]

54. t_LGlutamate
   L-Glutamate [boundary] <=> L-Glutamate [cytosol]

55. t_LGlutamine
   L-Glutamine [boundary] <=> L-Glutamine [cytosol]

56. t_LHistidine
   L-Histidine [boundary] <=> L-Histidine [cytosol]

57. t_LInositol
   L-Inositol [boundary] <=> L-Inositol [cytosol]

58. t_LIsoleucine
   L-Isoleucine [boundary] <=> L-Isoleucine [cytosol]

59. t_LLeucine
   L-Leucine [boundary] <=> L-Leucine [cytosol]

60. t_LLysine
   L-Lysine [boundary] <=> L-Lysine [cytosol]

61. t_LMethionine
   L-Methionine [boundary] <=> L-Methionine [cytosol]

62. t_LPhenylalanine
   L-Phenylalanine [boundary] <=> L-Phenylalanine [cytosol]

63. t_LThreonine
   L-Threonine [boundary] <=> L-Threonine [cytosol]

64. t_LTryptophan
   L-Tryptophan [boundary] <=> L-Tryptophan [cytosol]

65. t_LTyrosine
   L-Tyrosine [boundary] <=> L-Tyrosine [cytosol]

66. t_LValine
   L-Valine [boundary] <=> L-Valine [cytosol]

67. t_Maltose
   Maltose [boundary] <=> Maltose [cytosol]

68. t_Niacin
   Niacin [boundary] <=> Niacin [cytosol]

69. t_Ornithine
   Ornithine [boundary] <=> Ornithine [cytosol]

70. t_PPi
   PPi [boundary] <=> PPi [cytosol]

71. t_Pyridoxol
   Pyridoxol [boundary] <=> Pyridoxol [cytosol]

72. t_XAN
   XAN [boundary] <=> XAN [cytosol]

73. t_5Deoxyadenosine
   5'-Deoxyadenosine [boundary] <=> 5'-Deoxyadenosine [cytosol]

74. t_Acetoacetate
   Acetoacetate [boundary] <=> Acetoacetate [cytosol]

75. t_BET
   BET [boundary] <=> BET [cytosol]

76. t_Calomide
   Calomide [boundary] <=> Calomide [cytosol]

77. t_Cbl
   Cbl [boundary] <=> Cbl [cytosol]

78. t_Citrate
   Citrate [boundary] <=> Citrate [cytosol]

79. t_CysGly
   Cys-Gly [boundary] <=> Cys-Gly [cytosol]

80. t_Glycine
   Glycine [boundary] <=> Glycine [cytosol]

81. t_Glycolaldehyde
   Glycolaldehyde [boundary] <=> Glycolaldehyde [cytosol]

82. t_LProline
   L-Proline [boundary] <=> L-Proline [cytosol]

83. t_Maltohexaose
   Maltohexaose [boundary] <=> Maltohexaose [cytosol]

84. t_Methanol
   Methanol [boundary] <=> Methanol [cytosol]

85. t_NAcetylDglucosamine
   N-Acetyl-D-glucosamine [boundary] <=> N-Acetyl-D-glucosamine [cytosol]

86. t_PM
   PM [boundary] <=> PM [cytosol]

87. t_Putrescine
   Putrescine [boundary] <=> Putrescine [cytosol]

88. t_Pyridoxal
   Pyridoxal [boundary] <=> Pyridoxal [cytosol]

89. t_Riboflavin
   Riboflavin [boundary] <=> Riboflavin [cytosol]

90. t_Sorbitol
   Sorbitol [boundary] <=> Sorbitol [cytosol]

91. t_Spermidine
   Spermidine [boundary] <=> Spermidine [cytosol]

92. t_Sucrose
   Sucrose [boundary] <=> Sucrose [cytosol]

93. t_Thiamin
   Thiamin [boundary] <=> Thiamin [cytosol]

94. t_Thyminose
   Thyminose [boundary] <=> Thyminose [cytosol]

95. t_Uracil
   Uracil [boundary] <=> Uracil [cytosol]

96. t_Uridine
   Uridine [boundary] <=> Uridine [cytosol]

97. t_Mn2+
   Mn2+ [boundary] <=> Mn2+ [cytosol]

98. t_Formaldehyde
   Formaldehyde [boundary] <=> Formaldehyde [cytosol]

99. t_Fumarate
   Fumarate [boundary] <=> Fumarate [cytosol]

100. t_Oxidized glutathione
   Oxidized glutathione [boundary] <=> Oxidized glutathione [cytosol]

101. t_Adenine
   Adenine [boundary] <=> Adenine [cytosol]

102. t_Nicotinamide
   Nicotinamide [boundary] <=> Nicotinamide [cytosol]

103. t_Co2+
   Co2+ [boundary] <=> Co2+ [cytosol]

104. t_D-Glutamate
   D-Glutamate [boundary] <=> D-Glutamate [cytosol]

105. t_Nitrate
   Nitrate [boundary] <=> Nitrate [cytosol]

106. t_Chorismate
   Chorismate [boundary] <=> Chorismate [cytosol]

107. t_Folate
   Folate [boundary] <=> Folate [cytosol]

108. t_Siroheme
   Siroheme [boundary] <=> Siroheme [cytosol]

109. t_Selenate
   Selenate [boundary] <=> Selenate [cytosol]

110. t_Menaquinone 7
   Menaquinone 7 [boundary] <=> Menaquinone 7 [cytosol]

111. NADH dehydrogenase (menaquinone-7 & 4 protons) (rxn13727), EC 1.6.5.3
   NADH [cytosol] + 5 H+ [cytosol] + Menaquinone 7 [cytosol] => NAD [cytosol] + mql7 [cytosol] + 4 H+ [extracellularC]

112. NADH dehydrogenase (Menaquinone 7 & 2 protons) (rxn12665)
   NADH [cytosol] + 3 H+ [cytosol] + Menaquinone 7 [cytosol] => NAD [cytosol] + mql7 [cytosol] + 2 H+ [extracellularC]

113. t_2-Demethylmenaquinone 8
   2-Demethylmenaquinone 8 [boundary] <=> 2-Demethylmenaquinone 8 [cytosol]

114. NADH dehydrogenase (demethylmenaquinone-8 & 3 protons) (periplasm) (rxn08974), EC 1.6.5.3
   NADH [cytosol] + 2-Demethylmenaquinone 8 [cytosol] + H+ [extracellularC] => NAD [cytosol] + 2-Demethylmenaquinol 8 [cytosol]

115. NADH dehydrogenase (demethylmenaquinone-8 & 2.8 protons) (rxn10124), EC 1.6.5.3
   NADH [cytosol] + 3.8 H+ [cytosol] + 2-Demethylmenaquinone 8 [cytosol] => NAD [cytosol] + 2-Demethylmenaquinol 8 [cytosol] + 2.8 H+ [extracellularC]

116. t_Menaquinone 8
   Menaquinone 8 [boundary] <=> Menaquinone 8 [cytosol]

117. NADH dehydrogenase (menaquinone-8 & 3 protons) (periplasm) (rxn08973), EC 1.6.5.3
   NADH [cytosol] + 4 H+ [cytosol] + Menaquinone 8 [cytosol] => NAD [cytosol] + Menaquinol 8 [cytosol] + 3 H+ [extracellularC]

118. NADH dehydrogenase (menaquinone-8 & 2 protons) (rxn10123), EC 1.6.5.3
   NADH [cytosol] + 3 H+ [cytosol] + Menaquinone 8 [cytosol] => NAD [cytosol] + Menaquinol 8 [cytosol] + 2 H+ [extracellularC]

119. t_Ubiquinone-8
   Ubiquinone-8 [boundary] <=> Ubiquinone-8 [cytosol]

120. t_2-Oxobutyrate
   2-Oxobutyrate [boundary] <=> 2-Oxobutyrate [cytosol]

121. t_ABEE
   ABEE [boundary] <=> ABEE [cytosol]

122. t_Neu5Ac
   Neu5Ac [boundary] <=> Neu5Ac [cytosol]

123. t_Glycerol-3-phosphate
   Glycerol-3-phosphate [boundary] <=> Glycerol-3-phosphate [cytosol]

124. t_H+
   H+ [boundary] <=> H+ [cytosol]

125. t_indol
   indol [boundary] <=> indol [cytosol]

126. t_Nicotinamide ribonucleotide
   Nicotinamide ribonucleotide [boundary] <=> Nicotinamide ribonucleotide [cytosol]

127. t_PAN
   PAN [boundary] <=> PAN [cytosol]

128. t_Pyridoxal phosphate
   Pyridoxal phosphate [boundary] <=> Pyridoxal phosphate [cytosol]

129. t_Zn2+
   Zn2+ [boundary] <=> Zn2+ [cytosol]

130. t_1,2-Diacyl-sn-glycerol dioctadecanoyl
   1,2-Diacyl-sn-glycerol dioctadecanoyl [boundary] <=> 1,2-Diacyl-sn-glycerol dioctadecanoyl [cytosol]

131. t_meso-2,6-Diaminopimelate
   meso-2,6-Diaminopimelate [boundary] <=> meso-2,6-Diaminopimelate [cytosol]

132. t_L-Serine
   L-Serine [boundary] <=> L-Serine [cytosol]

133. t_D-Fructose
   D-Fructose [boundary] <=> D-Fructose [cytosol]

134. t_D-Mannose
   D-Mannose [boundary] <=> D-Mannose [cytosol]

135. t_D-Mannitol
   D-Mannitol [boundary] <=> D-Mannitol [cytosol]

136. t_beta D-Galactose
   beta D-Galactose [boundary] <=> beta D-Galactose [cytosol]

137. t_L-Fucose
   L-Fucose [boundary] <=> L-Fucose [cytosol]

138. t_Arabinan
   Arabinan [boundary] <=> Arabinan [cytosol]

139. t_Starch
   Starch [boundary] <=> Starch [cytosol]

140. t_octanoate
   octanoate [boundary] <=> octanoate [cytosol]

141. t_Melibiose
   Melibiose [boundary] <=> Melibiose [cytosol]

142. t_Linolenate
   Linolenate [boundary] <=> Linolenate [cytosol]

143. t_Amylose
   Amylose [boundary] <=> Amylose [cytosol]

144. t_Linoleate
   Linoleate [boundary] <=> Linoleate [cytosol]

145. t_Raffinose_Melitose
   Melitose [boundary] <=> Melitose [cytosol]

146. t_Isovaleric_acid
   Isovaleric acid [boundary] <=> Isovaleric acid [cytosol]

147. t_H2O2
   H2O2 [boundary] <=> H2O2 [cytosol]

148. t_Nitric_oxide
   NO [boundary] <=> NO [cytosol]

149. NADH dehydrogenase (ubiquinone-8 & 3 protons) (periplasm) (rxn08972), EC 1.6.5.3
   NADH [cytosol] + 4 H+ [cytosol] + Ubiquinone-8 [cytosol] => NAD [cytosol] + Ubiquinol-8 [cytosol] + 3 H+ [extracellularC]

150. NADH:ubiquinone oxidoreductase (rxn06111), EC 1.6.5.3, 1.6.99.3
   QH2 [cytosol] => Q [cytosol] + 2 H+ [extracellularC]

151. NADH dehydrogenase (ubiquinone-8 & 4 protons) (rxn13726), EC 1.6.5.3
   NADH [cytosol] + 5 H+ [cytosol] + Ubiquinone-8 [cytosol] => NAD [cytosol] + Ubiquinol-8 [cytosol] + 4 H+ [extracellularC]

152. NADH dehydrogenase (methylmenaquinone-7 & 4 protons) (rxn13729), EC 1.6.5.3
   NADH [cytosol] + 5 H+ [cytosol] + methylmenaquinone 7 [cytosol] => NAD [cytosol] + methymenaquinol 7 [cytosol] + 4 H+ [extracellularC]

153. NADH dehydrogenase (ubiquinone-8 & 3.5 protons) (rxn10122), EC 1.6.5.3
   NADH [cytosol] + 4.5 H+ [cytosol] + Ubiquinone-8 [cytosol] => NAD [cytosol] + Ubiquinol-8 [cytosol] + 3.5 H+ [extracellularC]

154. t_Sulfite
   Sulfite [boundary] <=> Sulfite [cytosol]

155. t_Nitrogen
   N2 [boundary] <=> N2 [cytosol]